BCAR1
Organism: Homo sapiens

Predicted complexes listed under this subunit:
BCAR3, BCAR1 [hu.MAP2]
BCAR3, BCAR1, NEDD9 [hu.MAP2]
BCAR1, NEDD9, SH2D3C [hu.MAP3]
TRAF3IP2, BCAR1, SH2D3C [hu.MAP3]
BCAR3, BCAR1, NEDD9, RHEB [hu.MAP2]
BCAR3, GAST, APOC2, BCAR1, NEDD9 [hu.MAP2]
BCAR3, BCAR1, NEDD9, CCDC25, SH2D3C [hu.MAP3]
TRAF3IP2, BCAR3, BCAR1, NEDD9, BEX5, CCDC25, SH2D3C [hu.MAP3]
RFXAP, TRAF3IP2, BCAR3, RASAL1, BCAR1, NEDD9, BEX5, SH2D3C, SH2D3A, RHCG [hu.MAP3]
TRAF3IP2, CREG1, BCAR3, OR5F1, RASAL1, BCAR1, NEDD9, BEX5, CCDC25, SH2D3C, SH2D3A [hu.MAP3]
ARID3C, TRIM24, TRAF3IP2, SKIL, BCAR1, QPRT, JMJD1C, RNF212, BEX5, MPND, SH2D3C, RAVER2, SATB2 [hu.MAP3]
RFXAP, HCRTR2, TRAF3IP2, AIRE, CREG1, BCAR3, OR5F1, RASAL1, CTSH, PCP4, ARSF, BCAR1, HTRA3, NEDD9, BEX5, GDPD3, CCDC25, SH2D3C, SH2D3A, NT5C1A [hu.MAP3]